# RNA processing > organelle machinery > pre-mRNA splicing

Organism: Elaeis guineensis
Source: MapMan bin assignment (PLAZA 5.0)

RNA processing > organelle machinery > pre-mRNA splicing > plastidial RNA splicing (18):
- p5.00_sc00001_p0775
- p5.00_sc00004_p0004
- p5.00_sc00005_p0061
- p5.00_sc00008_p0050
- p5.00_sc00008_p0137
- p5.00_sc00020_p0003
- p5.00_sc00028_p0067
- p5.00_sc00044_p0106
- p5.00_sc00094_p0044
- p5.00_sc00116_p0066
- p5.00_sc00126_p0043
- p5.00_sc00145_p0004
- p5.00_sc00147_p0028
- p5.00_sc00148_p0005
- p5.00_sc00166_p0019
- p5.00_sc00173_p0049
- p5.00_sc00390_p0007
- p5.00_sc00410_p0015

RNA processing > organelle machinery > pre-mRNA splicing > mitochondrial RNA splicing (17):
p5.00_sc00002_p0129, p5.00_sc00005_p0232, p5.00_sc00006_p0213, p5.00_sc00022_p0039, p5.00_sc00035_p0006, p5.00_sc00042_p0108, p5.00_sc00042_p0158, p5.00_sc00044_p0142, p5.00_sc00064_p0042, p5.00_sc00065_p0013, p5.00_sc00079_p0008, p5.00_sc00123_p0071, p5.00_sc00182_p0064, p5.00_sc00208_p0005, p5.00_sc00217_p0025, p5.00_sc03013_p0001, p5.00_sc04192_p0001

Identifier: 16.11.4
Parent bin: RNA processing > organelle machinery
Child terms with annotated genes: RNA processing > organelle machinery > pre-mRNA splicing > plastidial RNA splicing (18); RNA processing > organelle machinery > pre-mRNA splicing > mitochondrial RNA splicing (17)
